Organism: Zea mays
Source: MapMan bin assignment (PLAZA 5.0)

Genes assigned to this bin (1):
- LOC542482 (Chloroplast SecY-1)

MapMan bin: Protein translocation > chloroplast > thylakoid membrane Sec1 translocation system > component SecY1
Identifier: 23.1.5.2
Parent bin: Protein translocation > chloroplast > thylakoid membrane Sec1 translocation system
